Pentose phosphate pathway in Rahnella sp. (strain Y9602)
Subsystem of Path2Models BMID000000140253, a genome-scale metabolic model of Rahnella sp. (strain Y9602). It holds 29 reactions and 38 genes.
The model assigns no subsystems; reactions are grouped by the KEGG pathway of their KEGG reaction, so a group may be only a fragment of its pathway. Arrows are two-way because the pipeline did not curate directions.

1. D-fructose-1,6-bisphosphate D-glyceraldehyde-3-phosphate-lyase (glycerone-phosphate-forming), EC 4.1.2.13
   D-fructofuranose 1,6-bisphosphate(4-) <=> D-glyceraldehyde 3-phosphate + glycerone phosphate  (intracellular)
   Genes: Rahaq_3518 or Rahaq_4478

2. 2-dehydro-3-deoxy-D-gluconate-6-phosphate D-glyceraldehyde-3-phosphate-lyase, EC 4.1.2.-, 4.1.2.14
   pyruvate + D-glyceraldehyde 3-phosphate <=> 2-dehydro-3-deoxy-6-phosphonato-D-gluconate(3-)  (intracellular)
   Genes: Rahaq_1999 or Rahaq_2350

3. ATP:2-dehydro-3-deoxy-D-gluconate 6-phosphotransferase, EC 2.7.1.45
   H(+) + 2-dehydro-3-deoxy-6-phosphonato-D-gluconate(3-) + ADP <=> ATP + 2-dehydro-3-deoxy-D-gluconate  (intracellular)
   Genes: Rahaq_0112

4. 6-Phospho-D-gluconate hydro-lyase(2-dehydro-3-deoxy-6-phospho-D-gluconate-forming), EC 4.2.1.12
   H2O + 2-dehydro-3-deoxy-6-phosphonato-D-gluconate(3-) <=> 6-phosphonatooxy-D-gluconate  (intracellular)
   Genes: Rahaq_2351

5. 6-phospho-D-gluconate:NADP+ 2-oxidoreductase (decarboxylating), EC 1.1.1.-, 1.1.1.44
   CO(2) + D-ribulose 5-phosphate(2-) + NADPH <=> 6-phosphonatooxy-D-gluconate + NADP(+)  (intracellular)
   Genes: Rahaq_1759

6. 6-Phospho-D-glucono-1,5-lactone lactonohydrolase, EC 3.1.1.31
   H2O + 6-O-phosphono-D-glucono-1,5-lactone <=> H(+) + 6-phosphonatooxy-D-gluconate  (intracellular)
   Genes: Rahaq_3108

7. ATP:D-Gluconate 6-phosphotransferase, EC 2.7.1.12
   H(+) + 6-phosphonatooxy-D-gluconate + ADP <=> ATP + D-gluconate  (intracellular)
   Genes: Rahaq_0196 or Rahaq_2353

8. D-Gluconate:(acceptor) 2-oxidoreductase, EC 1.1.99.3
   H(+) + D-gluconate + FAD <=> H(+) + FADH2 + 2-dehydro-D-gluconate  (intracellular)
   Genes: Rahaq_2101 or Rahaq_2102 or Rahaq_4655 or Rahaq_4656 or Rahaq_0014

9. D-gluconate:NADP+ 2-oxidoreductase, EC 1.1.1.215
   H(+) + 2-dehydro-D-gluconate + NADPH <=> D-gluconate + NADP(+)  (intracellular)
   Genes: Rahaq_0014 or Rahaq_2101 or Rahaq_2102 or Rahaq_4655 or Rahaq_4656

10. D-glucose-6-phosphate:NADP+ 1-oxidoreductase, EC 1.1.1.49
   H(+) + 6-O-phosphono-D-glucono-1,5-lactone + NADPH <=> NADP(+) + beta-D-glucose 6-phosphate(2-)  (intracellular)
   Genes: Rahaq_1998

11. alpha-D-Glucose 6-phosphate ketol-isomerase, EC 5.1.3.15, 5.3.1.9
   alpha-D-glucose 6-phosphate(2-) <=> beta-D-glucose 6-phosphate(2-)  (intracellular)
   Genes: Rahaq_4100 or Rahaq_2048

12. 2-deoxy-D-ribose-5-phosphate acetaldehyde-lyase (D-glyceraldehyde-3-phosphate-forming), EC 4.1.2.4
   D-glyceraldehyde 3-phosphate + acetaldehyde <=> 2-deoxy-D-ribofuranose 5-phosphate(2-)  (intracellular)
   Genes: Rahaq_3823

13. R02750, EC 2.7.1.15
   H(+) + 2-deoxy-D-ribofuranose 5-phosphate(2-) + ADP <=> ATP + Deoxyribose  (intracellular)
   Genes: Rahaq_0990 or Rahaq_4397

14. 2-deoxy-D-ribose 1-phosphate 1,5-phosphomutase, EC 5.4.2.7
   2-deoxy-alpha-D-ribose 1-phosphate(2-) <=> 2-deoxy-D-ribofuranose 5-phosphate(2-)  (intracellular)
   Genes: Rahaq_3821

15. Sedoheptulose-7-phosphate:D-glyceraldehyde-3-phosphate glycolaldehyde transferase, EC 2.2.1.1
   sedoheptulose 7-phosphate(2-) + D-glyceraldehyde 3-phosphate <=> D-xylulose 5-phosphate(2-) + D-ribose 5-phosphate  (intracellular)
   Genes: Rahaq_1084 or Rahaq_1249 or Rahaq_1250 or Rahaq_3521

16. ATP:D-ribose-5-phosphate diphosphotransferase, EC 2.7.6.1
   H(+) + AMP + 5-phosphoribosyl diphosphate <=> ATP + D-ribose 5-phosphate  (intracellular)
   Genes: Rahaq_2280

17. D-Ribose 1,5-phosphomutase, EC 5.4.2.2, 5.4.2.7
   alpha-D-ribose 1-phosphate(2-) <=> D-ribose 5-phosphate  (intracellular)
   Genes: Rahaq_3821 or Rahaq_3173

18. ATP:D-ribose 5-phosphotransferase, EC 2.7.1.15
   H(+) + ADP + D-ribose 5-phosphate <=> ATP + beta-D-ribose  (intracellular)
   Genes: Rahaq_0990 or Rahaq_4397

19. D-ribose-5-phosphate aldose-ketose-isomerase, EC 5.3.1.20, 5.3.1.6
   D-ribulose 5-phosphate(2-) <=> D-ribose 5-phosphate  (intracellular)
   Genes: Rahaq_3508

20. D-Ribulose-5-phosphate 3-epimerase, EC 5.1.3.1
   D-xylulose 5-phosphate(2-) <=> D-ribulose 5-phosphate(2-)  (intracellular)
   Genes: Rahaq_0272

21. D-Fructose 6-phosphate:D-glyceraldehyde-3-phosphate glycolaldehyde transferase, EC 2.2.1.1
   D-xylulose 5-phosphate(2-) + D-erythrose 4-phosphate(2-) <=> D-glyceraldehyde 3-phosphate + beta-D-fructofuranose 6-phosphate(2-)  (intracellular)
   Genes: Rahaq_1084 or Rahaq_1249 or Rahaq_1250 or Rahaq_3521

22. sedoheptulose-7-phosphate:D-glyceraldehyde-3-phosphate glyceronetransferase, EC 2.2.1.2
   D-erythrose 4-phosphate(2-) + beta-D-fructofuranose 6-phosphate(2-) <=> sedoheptulose 7-phosphate(2-) + D-glyceraldehyde 3-phosphate  (intracellular)
   Genes: Rahaq_1085 or Rahaq_3794

23. ATP:D-fructose-6-phosphate 1-phosphotransferase, EC 2.7.1.11
   H(+) + D-fructofuranose 1,6-bisphosphate(4-) + ADP <=> ATP + beta-D-fructofuranose 6-phosphate(2-)  (intracellular)
   Genes: Rahaq_0773 or Rahaq_4324 or Rahaq_0459 or Rahaq_4317

24. D-Fructose-1,6-bisphosphate 1-phosphohydrolase, EC 3.1.3.11
   H2O + D-fructofuranose 1,6-bisphosphate(4-) <=> beta-D-fructofuranose 6-phosphate(2-) + phosphate  (intracellular)
   Genes: Rahaq_0459 or Rahaq_4317 or Rahaq_0773 or Rahaq_4324

25. alpha-D-Glucose 6-phosphate ketol-isomerase, EC 5.3.1.9
   beta-D-fructofuranose 6-phosphate(2-) <=> alpha-D-glucose 6-phosphate(2-)  (intracellular)
   Genes: Rahaq_4100

26. ADP:D-fructose-6-phosphate 1-phosphotransferase, EC 2.7.1.146
   H(+) + AMP + D-fructofuranose 1,6-bisphosphate(4-) <=> ADP + beta-D-fructofuranose 6-phosphate(2-)  (intracellular)
   Genes: Rahaq_0459 or Rahaq_0773 or Rahaq_4317 or Rahaq_4324

27. ATP:ribose-1,5-bisphosphate phosphotransferase, EC 2.7.4.23
   5-phosphoribosyl diphosphate + ADP <=> ATP + alpha-D-ribose 1,5-bisphosphate  (intracellular)
   Genes: Rahaq_0505

28. D-glucose:ubiquinone oxidoreductase, EC 1.1.5.2
   D-glucono-1,5-lactone + Ubiquinol <=> D-glucopyranose + Ubiquinone  (intracellular)
   Genes: Rahaq_4778

29. D-glucose:acceptor 1-oxidoreductase, EC 1.1.99.10, 1.1.99.35
   AH2 + D-glucono-1,5-lactone <=> D-glucopyranose + an oxidized electron acceptor  (intracellular)
   Genes: Rahaq_4778